Organism: Viridothelium virens. Proteins placed by automatic annotation (unreviewed entries).

Other members. Genes: EV356DRAFT_527317 (A0A6A6GWB8), EV356DRAFT_536707 (A0A6A6GWT6), EV356DRAFT_508122 (A0A6A6GZ03), EV356DRAFT_535526 (A0A6A6H092), EV356DRAFT_452349 (A0A6A6H0F7), EV356DRAFT_535090 (A0A6A6H1R8), EV356DRAFT_578729 (A0A6A6H2D3), EV356DRAFT_523287 (A0A6A6HBX0), EV356DRAFT_500529 (A0A6A6HCT8), EV356DRAFT_565877 (A0A6A6HE90), EV356DRAFT_530524 (A0A6A6HG52), EV356DRAFT_557268 (A0A6A6HKA1), EV356DRAFT_507458 (A0A6A6HLD8), EV356DRAFT_563623 (A0A6A6HLE4), EV356DRAFT_169359 (A0A6A6HMB2), EV356DRAFT_563465 (A0A6A6HMM6)

Pathway: glycosylphosphatidylinositol-anchor biosynthesis (glycolipid biosynthesis) in Viridothelium virens.
